Organism: Homo sapiens

Components:
1. LNP1 (Leukemia NUP98 fusion partner 1, UniProt A1A4G5)
2. FOXO3 (Forkhead box protein O3, UniProt O43524)
3. PFKFB2 (6-phosphofructo-2-kinase/fructose-2,6-bisphosphatase 2, UniProt O60825)
4. SRGAP2 (SLIT-ROBO Rho GTPase-activating protein 2, UniProt O75044)
5. SASH1 (SAM and SH3 domain-containing protein 1, UniProt O94885)
6. BRAF (Serine/threonine-protein kinase B-raf, UniProt P15056)
7. TFEB (Transcription factor EB, UniProt P19484)
8. PTPN3 (Tyrosine-protein phosphatase non-receptor type 3, UniProt P26045)
9. CDC25B (M-phase inducer phosphatase 2, UniProt P30305)
10. HDAC4 (Histone deacetylase 4, UniProt P56524)
11. FOXO4 (Forkhead box protein O4, UniProt P98177)
12. YWHAH (14-3-3 protein eta, UniProt Q04917)
13. SPIRE1 (Protein spire homolog 1, UniProt Q08AE8)
14. FOXO1 (Forkhead box protein O1, UniProt Q12778)
15. TIAM1 (Rho guanine nucleotide exchange factor TIAM1, UniProt Q13009)
16. FAM53B (Protein FAM53B, UniProt Q14153)
17. SMTNL2 (Smoothelin-like protein 2, UniProt Q2TAL5)
18. SYDE2 (Rho GTPase-activating protein SYDE2, UniProt Q5VT97)
19. KIAA0930 (Uncharacterized protein KIAA0930, UniProt Q6ICG6)
20. DENND4A (C-myc promoter-binding protein, UniProt Q7Z401)
21. SRGAP1 (SLIT-ROBO Rho GTPase-activating protein 1, UniProt Q7Z6B7)
22. PACS2 (Phosphofurin acidic cluster sorting protein 2, UniProt Q86VP3)
23. PTOV1 (Prostate tumor-overexpressed gene 1 protein, UniProt Q86YD1)
24. SPIRE2 (Protein spire homolog 2, UniProt Q8WWL2)
25. BAD (Bcl2-associated agonist of cell death, UniProt Q92934)
26. SPATA13 (Spermatogenesis-associated protein 13, UniProt Q96N96)
27. SAMD4A (Protein Smaug homolog 1, UniProt Q9UPU9)
28. HDAC5 (Histone deacetylase 5, UniProt Q9UQL6)
29. IRS2 (Insulin receptor substrate 2, UniProt Q9Y4H2)

hu.MAP: huMAP3_04537.1
Evidence: machine learning method evidence used in automatic assertion (ECO:0008004)

Complex: Predicted complex BAD-BRAF-CDC25B-DENND4A and others
Complex Portal accession: CPX-10863